Organism: Laticauda laticaudata. Proteins placed by automatic annotation (unreviewed entries).

Other members. Genes: UBA2 (A0A8C5RJK1), PIAS2 (A0A8C5S1G5), PIAS3 (A0A8C5S5E4), PIAS1 (A0A8C5SU28)

Pathway: protein sumoylation (protein modification) in Laticauda laticaudata.
